2-deoxy-D-ribose 1-phosphate degradation in Hymenobacter amundsenii

Class: Carbohydrate degradation. Proteins placed by automatic annotation (unreviewed entries).

Sub-pathway: D-glyceraldehyde 3-phosphate and acetaldehyde from 2-deoxy-alpha-D-ribose 1-phosphate
Step 2 of 2: deoxyribose-phosphate aldolase (EC 4.1.2.4). Genes: deoC (CDA63_00115, A0A246FPX9)
  2-deoxy-D-ribose 5-phosphate = D-glyceraldehyde 3-phosphate + acetaldehyde [RHEA:12821]
